MapMan bin: Cell wall organisation > pectin > rhamnogalacturonan I > biosynthesis
Species: Olea europaea
Database: MapMan bin assignment (PLAZA 5.0)
Identifier: 21.3.2.1
Parent bin: Cell wall organisation > pectin > rhamnogalacturonan I
Child terms with annotated genes: Cell wall organisation > pectin > rhamnogalacturonan I > biosynthesis > rhamnosyltransferase (6); Cell wall organisation > pectin > rhamnogalacturonan I > biosynthesis > 1,5-alpha-arabinosyltransferase (2); Cell wall organisation > pectin > rhamnogalacturonan I > biosynthesis > beta-1,4-galactosyltransferase (4)

Cell wall organisation > pectin > rhamnogalacturonan I > biosynthesis > rhamnosyltransferase (6):
Oeu004431.1, Oeu005765.1, Oeu010196.1, Oeu021072.3, Oeu031934.1, Oeu057228.1

Cell wall organisation > pectin > rhamnogalacturonan I > biosynthesis > 1,5-alpha-arabinosyltransferase (2):
Oeu029790.1, Oeu056035.1

Cell wall organisation > pectin > rhamnogalacturonan I > biosynthesis > beta-1,4-galactosyltransferase (4):
Oeu005125.1, Oeu013507.2, Oeu028735.1, Oeu052923.1
